Organism: Mycolicibacterium austroafricanum. Proteins placed by automatic annotation (unreviewed entries).

Sub-pathway: 2-hydroxy-3-oxobutyl phosphate from D-ribulose 5-phosphate
Step 1 of 1: 3,4-dihydroxy-2-butanone-4-phosphate synthase (EC 4.1.99.12). Genes: ribBA_2 (AELLOGFF_06094, A0A5S9R8T3)
  D-ribulose 5-phosphate = (2S)-2-hydroxy-3-oxobutyl phosphate + formate + H(+) [RHEA:18457]
Step 1 of 1: 3,4-dihydroxy-2-butanone-4-phosphate synthase (EC 4.1.99.12); GTP cyclohydrolase II (EC 3.5.4.25). Genes: ribBA_1 (AELLOGFF_02670, A0A5S9NML4)
  D-ribulose 5-phosphate = (2S)-2-hydroxy-3-oxobutyl phosphate + formate + H(+) [RHEA:18457]
  GTP + 4 H2O = 2,5-diamino-6-hydroxy-4-(5-phosphoribosylamino)-pyrimidine + formate + 2 phosphate + 3 H(+) [RHEA:23704]

Sub-pathway: 5-amino-6-(D-ribitylamino)uracil from GTP
Step 2 of 4: diaminohydroxyphosphoribosylaminopyrimidine deaminase (EC 3.5.4.26); 5-amino-6-(5-phosphoribosylamino)uracil reductase (EC 1.1.1.193). Genes: ribD_1 (AELLOGFF_02663, A0A5S9NM75)
  2,5-diamino-6-hydroxy-4-(5-phosphoribosylamino)-pyrimidine + H2O + H(+) = 5-amino-6-(5-phospho-D-ribosylamino)uracil + NH4(+) [RHEA:21868]
  5-amino-6-(5-phospho-D-ribitylamino)uracil + NADP(+) = 5-amino-6-(5-phospho-D-ribosylamino)uracil + NADPH + H(+) [RHEA:17845]

Sub-pathway: riboflavin from 2-hydroxy-3-oxobutyl phosphate and 5-amino-6-(D-ribitylamino)uracil
Step 1 of 2: 6,7-dimethyl-8-ribityllumazine synthase (EC 2.5.1.78). Genes: ribH (AELLOGFF_02671, A0A5S9NLG1)
  (2S)-2-hydroxy-3-oxobutyl phosphate + 5-amino-6-(D-ribitylamino)uracil = 6,7-dimethyl-8-(1-D-ribityl)lumazine + phosphate + 2 H2O + H(+) [RHEA:26152]

Not placed at a step:
Other members. Genes: AELLOGFF_04161 (A0A5S9QMN0), ribB (AELLOGFF_00947, A0A5S9QZ13)

Pathway: riboflavin biosynthesis (cofactor biosynthesis) in Mycolicibacterium austroafricanum.
